ocular nonnephropathic cystinosis pathway
Chinchilla lanigera, Rat Genome Database Pathway Ontology annotations

A variant of the classic nephropathic cystinosis type.

Identifier: PW:0002218
Synonyms: ocular non-nephropathic cystinosis pathway
Parent terms: is a cystinosis pathway
Evidence codes: ISO sequence orthology

Genes annotated directly: ISO from SMPDB (8):
Got1, Cars1, Gclm, Mpst, Cth, Cdo1, Gclc, Ctns
